Organism: Medicago truncatula
Source: MapMan bin assignment (PLAZA 5.0)

Genes assigned to this bin (1):
- Medtr2g006180

MapMan bin: RNA processing > RNA 3'-end processing > snRNA maturation > DSP snRNA processing complex > nuclease component CPSF73-I
Identifier: 16.3.2.1.5
Parent bin: RNA processing > RNA 3'-end processing > snRNA maturation > DSP snRNA processing complex
